Phenylacetate degradation in Kyrpidia tusciae DSM 2912

Class: Aromatic compound metabolism. Proteins placed by automatic annotation (unreviewed entries).

Member: phenylacetate--CoA ligase (EC 6.2.1.30). Genes: Btus_1237 (D5WXP3)
  2-phenylacetate + ATP + CoA = phenylacetyl-CoA + AMP + diphosphate [RHEA:20956]
